XMP biosynthesis via de novo pathway in Thermanaerothrix daxensis

Class: Purine metabolism. Proteins placed by automatic annotation (unreviewed entries).

Sub-pathway: XMP from IMP
Step 1 of 1: IMP dehydrogenase (EC 1.1.1.205). Genes: guaB (SE15_00895, A0A0N8GQJ0)
  IMP + NAD(+) + H2O = XMP + NADH + H(+) [RHEA:11708]
